Organism: Sodaliphilus pleomorphus Oil-RF-744-WCA-WT-10, genome GCF_009676955.1 (Bacteroidota); 3 of 8 orthologous groups of one pathway present.

- UbiE, Ubiquinone/menaquinone biosynthesis C-methylase UbiE/MenG (COG2226): GF423_RS08520 (WP_154327943.1, 245 aa)
- BioF, 7-keto-8-aminopelargonate synthetase (COG0156; EC 2.3.1.47): GF423_RS05845 (WP_154327472.1, 398 aa), GF423_RS13445 (WP_154328837.1, 395 aa)
  6-carboxyhexanoyl-[ACP] + L-alanine + H(+) = (8S)-8-amino-7-oxononanoate + holo-[ACP] + CO2
- BirA2, Biotin-protein ligase (COG0340; EC 6.3.4.15): GF423_RS05520 (WP_154327410.1, 252 aa)
  biotin + L-lysyl-[protein] + ATP = N(6)-biotinyl-L-lysyl-[protein] + AMP + diphosphate + H(+)
Not found in this genome: CypX (COG2124), BioW (COG1424), BioA (COG0161), BioD (COG0132), BioB (COG0502)

Pathway or system: Biotin biosynthesis.
